MapMan bin: Coenzyme metabolism > biotin biosynthesis > biotin:protein ligase
Species: Digitaria exilis
Database: MapMan bin assignment (PLAZA 5.0)
Identifier: 7.6.4
Parent bin: Coenzyme metabolism > biotin biosynthesis

Genes assigned to this bin (2):
- Dexi1A01G0005180
- Dexi1B01G0004900
